A KEGG organism pathway
Organism: Vibrio neocaledonicus (Prokaryotes > Bacteria > other Gammaproteobacteria > Vibrio)
The steps and any description are KEGG's general ones. This genome's genes are matched to them by orthology.
Only part of this genome's gene assignments is listed here.

[Genes]
* D3H41_00115: 16S ribosomal RNA [K01977]
* D3H41_02655: 16S ribosomal RNA [K01977]
* D3H41_14320: 16S ribosomal RNA [K01977]
* D3H41_14790: 16S ribosomal RNA [K01977]
* D3H41_14810: 16S ribosomal RNA [K01977]
* D3H41_15695: 16S ribosomal RNA [K01977]
* D3H41_15710: 16S ribosomal RNA [K01977]
* D3H41_15915: 16S ribosomal RNA [K01977]
* D3H41_15930: 16S ribosomal RNA [K01977]
* D3H41_16245: 16S ribosomal RNA [K01977]
* D3H41_16465: 16S ribosomal RNA [K01977]
* D3H41_21970: 16S ribosomal RNA [K01977]
* D3H41_00135: 23S ribosomal RNA [K01980]
* D3H41_02670: 23S ribosomal RNA [K01980]
* D3H41_14305: 23S ribosomal RNA [K01980]
* D3H41_14775: 23S ribosomal RNA [K01980]
* D3H41_14800: 23S ribosomal RNA [K01980]
* D3H41_15670: 23S ribosomal RNA [K01980]
* D3H41_15705: 23S ribosomal RNA [K01980]
* D3H41_15900: 23S ribosomal RNA [K01980]
* D3H41_15925: 23S ribosomal RNA [K01980]
* D3H41_16230: 23S ribosomal RNA [K01980]
* D3H41_16445: 23S ribosomal RNA [K01980]
* D3H41_21950: 23S ribosomal RNA [K01980]
* rrf (D3H41_00140): 5S ribosomal RNA [K01985]
* rrf (D3H41_02675): 5S ribosomal RNA [K01985]
* rrf (D3H41_14290): 5S ribosomal RNA [K01985]
* rrf (D3H41_14300): 5S ribosomal RNA [K01985]
* rrf (D3H41_14770): 5S ribosomal RNA [K01985]
* rrf (D3H41_14795): 5S ribosomal RNA [K01985]
* rrf (D3H41_15665): 5S ribosomal RNA [K01985]
* rrf (D3H41_15700): 5S ribosomal RNA [K01985]
* rrf (D3H41_15895): 5S ribosomal RNA [K01985]
* rrf (D3H41_15920): 5S ribosomal RNA [K01985]
* rrf (D3H41_16225): 5S ribosomal RNA [K01985]
* rrf (D3H41_16440): 5S ribosomal RNA [K01985]
* rrf (D3H41_21945): 5S ribosomal RNA [K01985]
* D3H41_15810: 50S ribosomal protein L1 [K02863]
* rplK (D3H41_15815): large subunit ribosomal protein L11 [K02867]
* D3H41_01330: 50S ribosomal protein L14 [K02874]
* rplQ (D3H41_01410): large subunit ribosomal protein L17 [K02879]
* D3H41_01360: 50S ribosomal protein L18 [K02881]
* rplU (D3H41_01635): large subunit ribosomal protein L21 [K02888]
* D3H41_06035: 50S ribosomal protein L25 [K02897]
* D3H41_00950: 50S ribosomal protein L28 [K02902]
* D3H41_01280: 50S ribosomal protein L3 [K02906]
* D3H41_12690: type B 50S ribosomal protein L31 [K02909]
* rpmG (D3H41_00955): large subunit ribosomal protein L33 [K02913]
* rpmH (D3H41_16840): large subunit ribosomal protein L34 [K02914]
* D3H41_01385: 50S ribosomal protein L36 [K02919]
* D3H41_01340: 50S ribosomal protein L5 [K02931]
* D3H41_13665: 30S ribosomal protein S16 [K02959]
* rpsR (D3H41_14895): small subunit ribosomal protein S18 [K02963]
* rpsB (D3H41_12590): small subunit ribosomal protein S2 [K02967]

The pathway described above: Ribosome - Vibrio neocaledonicus
KEGG pathway vnl03010
Class: Genetic Information Processing > Translation
